YL32 (AGStecher/OMM12-Resource): glycolysis V (Pyrococcus)
Organism: Enterocloster clostridioformis
21 reactions and 7 genes.

reaction | equation | compartment | EC | gene rule | PMID
2-phospho-D-glycerate hydro-lyase (phosphoenolpyruvate-forming) | 2-Phospho-D-glycerate <=> H2O + Phosphoenolpyruvate | cytosol | 4.2.1.11 | QQQ99467_1 | -
ATP:pyruvate 2-O-phosphotransferase | H+ + ADP + Phosphoenolpyruvate => Pyruvate + ATP | cytosol | 2.7.1.40 | QQR02517_1 | -
ATP:pyruvate,water phosphotransferase | H2O + Pyruvate + ATP => Phosphate + 3 H+ + AMP + Phosphoenolpyruvate | cytosol | 2.7.9.2 | - | -
GTP:pyruvate 2-O-phosphotransferase | H+ + Phosphoenolpyruvate + GDP => Pyruvate + GTP | cytosol | 2.7.1.40 | QQR02517_1 | -
CTP:pyruvate 2-O-phosphotransferase | H+ + Phosphoenolpyruvate + CDP => Pyruvate + CTP | cytosol | 2.7.1.40 | QQR02517_1 | -
UTP:pyruvate 2-O-phosphotransferase | H+ + UDP + Phosphoenolpyruvate => Pyruvate + UTP | cytosol | 2.7.1.40 | QQR02517_1 | -
ITP:pyruvate 2-O-phosphotransferase | H+ + Phosphoenolpyruvate + IDP => Pyruvate + ITP | cytosol | 2.7.1.40 | QQR02517_1 | -
dATP:pyruvate 2-O-phosphotransferase | H+ + Phosphoenolpyruvate + dADP => Pyruvate + dATP | cytosol | 2.7.1.40 | QQR02517_1 | -
dGTP:pyruvate 2-O-phosphotransferase | H+ + Phosphoenolpyruvate + dGDP => Pyruvate + dGTP | cytosol | 2.7.1.40 | QQR02517_1 | -
NTP:pyruvate O2-phosphotransferase | H+ + Phosphoenolpyruvate + NDP => Pyruvate + NTP | cytosol | 2.7.1.40 | QQR02517_1 | -
D-glucose-6-phosphate aldose-ketose-isomerase | D-glucose-6-phosphate <=> D-fructose-6-phosphate | cytosol | 5.3.1.9 | QQQ98367_1 | -
beta-D-Glucose 6-phosphate ketol-isomerase | beta-D-Glucose 6-phosphate <=> D-fructose-6-phosphate | cytosol | 5.3.1.9 | QQQ98367_1 | -
D-fructose-1,6-bisphosphate D-glyceraldehyde-3-phosphate-lyase (glycerone-phosphate-forming) | D-fructose-1,6-bisphosphate <=> Glycerone-phosphate + Glyceraldehyde3-phosphate | cytosol | 4.1.2.13, 4.1.2.7 | QQR01095_1 or QQR03198_1 | -
D-glyceraldehyde-3-phosphate aldose-ketose-isomerase | Glyceraldehyde3-phosphate <=> Glycerone-phosphate | cytosol | 5.3.1.1 | QQR01785_1 | -
Sedoheptulose 1,7-bisphosphate D-glyceraldehyde-3-phosphate-lyase | Sedoheptulose 1,7-bisphosphate <=> Glycerone-phosphate + D-Erythrose4-phosphate | cytosol | 4.1.2.13, 4.1.2.7 | QQR01095_1 or QQR03198_1 | -
D-Fructose 1-phosphate D-glyceraldehyde-3-phosphate-lyase | D-fructose-1-phosphate <=> Glycerone-phosphate + D-Glyceraldehyde | cytosol | 4.1.2.13, 4.1.2.7 | QQR01095_1 or QQR03198_1 | -
beta-D-fructose-1,6-bisphosphate D-glyceraldehyde-3-phosphate-lyase (glycerone-phosphate-forming) | 1,6-di-O-phosphonato-beta-D-fructofuranose <=> Glycerone-phosphate + Glyceraldehyde3-phosphate | cytosol | 4.1.2.13, 4.1.2.7 | QQR01095_1 or QQR03198_1 | -
2-Phospho-D-glycerate 2,3-phosphomutase | 2-Phospho-D-glycerate <=> 3-Phosphoglycerate | cytosol | 5.4.2.12 | QQR01784_1 | -
alpha-D-Glucose 6-phosphate ketol-isomerase | D-glucose-6-phosphate <=> beta-D-Glucose 6-phosphate | cytosol | 5.3.1.9 | QQQ98367_1 | -
3-Phospho-D-erythronate hydro-lyase | 3-Phospho-D-erythronate <=> H2O + Phosphoenol-4-deoxy-3-tetrulosonate | cytosol | 4.2.1.11 | QQQ99467_1 | -
alpha-D-Glucose 6-phosphate ketol-isomerase | 6-O-phosphonato-alpha-D-glucopyranose <=> 6-O-phosphonato-beta-D-fructofuranose | cytosol | 5.3.1.9 | QQQ98367_1 | -

Genes: QQR02517_1, QQQ99467_1, QQQ98367_1, QQR01785_1, QQR01095_1, QQR03198_1, QQR01784_1